Peptidoglycan recycling in Priestia megaterium NBRC 15308 = ATCC 14581

Class: Cell wall biogenesis. Proteins placed by automatic annotation (unreviewed entries).

Member: anhydro-N-acetylmuramic acid kinase (EC 2.7.1.170). Genes: anmK (BG04_3306, A0A0B6APS6)
  1,6-anhydro-N-acetyl-beta-muramate + ATP + H2O = N-acetyl-D-muramate 6-phosphate + ADP + H(+) [RHEA:24952]
